Organism: Schrenkiella parvula
Source: MapMan bin assignment (PLAZA 5.0)

Polypeptide (10):
Sp1g12300, Sp2g14640, Sp2g14730, Sp2g18160, Sp2g24130, Sp2g27840, Sp3g01310, Sp5g02590, Sp6g28400, Sp7g15080

Receptor (5):
Sp7g24490, Sp6g17860, Sp1g29360, Sp3g21670, Sp2g19310

MapMan bin: Phytohormone action > signalling peptides > NCRP (non-cysteine-rich-peptide) category > GLV/RGF/CLEL-peptide activity
Identifier: 11.10.1.8
Parent bin: Phytohormone action > signalling peptides > NCRP (non-cysteine-rich-peptide) category
Child terms with annotated genes: Phytohormone action > signalling peptides > NCRP (non-cysteine-rich-peptide) category > GLV/RGF/CLEL-peptide activity > RGF-precursor polypeptide (10); Phytohormone action > signalling peptides > NCRP (non-cysteine-rich-peptide) category > GLV/RGF/CLEL-peptide activity > RGF-peptide receptor (RGFR) (5)
